A KEGG organism pathway
Organism: Dermatobacter hominis (Prokaryotes > Bacteria > Actinomycetota > Dermatobacter)
Genes are placed on KEGG's reference pathway by orthology. The organism may not use every step.

## Reactions
* Cholest-4-en-3-one => Delta4-Dafachronic acid. Cholest-4-en-3-one + 6 Reduced ferredoxin + 6 H+ + 3 Oxygen <=> Delta4-Dafachronic acid + 6 Oxidized ferredoxin + 4 H2O (R11357, EC 1.14.15.29). Catalysed by cholest-4-en-3-one 26-monooxygenase: LH044_16665.
* Androstenedione => Androsta-1,4-diene-3,17-dione. Androstenedione + Acceptor <=> Androsta-1,4-diene-3,17-dione + Reduced acceptor (R09884, EC 1.3.99.4). Catalysed by 3-oxosteroid 1-dehydrogenase: LH044_04055.
* Androsta-1,4-diene-3,17-dione => 9alpha-Hydroxyandrosta-1,4-diene-3,17-dione. Androsta-1,4-diene-3,17-dione + 2 Reduced ferredoxin + 2 H+ + Oxygen <=> 9alpha-Hydroxyandrosta-1,4-diene-3,17-dione + 2 Oxidized ferredoxin + H2O (R09860, EC 1.14.15.30). Catalysed by 3-ketosteroid 9alpha-monooxygenase subunit A: LH044_09460, LH044_11415.
* 3-Hydroxy-9,10-secoandrosta-1,3,5(10)-triene-9,17-dione => 3,4-Dihydroxy-9,10-secoandrosta-1,3,5(10)-triene-9,17-dione. 3-Hydroxy-9,10-secoandrosta-1,3,5(10)-triene-9,17-dione + Reduced FMN + Oxygen <=> 3,4-Dihydroxy-9,10-secoandrosta-1,3,5(10)-triene-9,17-dione + FMN + H2O (R09819, EC 1.14.14.12). Catalysed by 3-hydroxy-9,10-secoandrosta-1,3,5(10)-triene-9,17-dione monooxygenase: LH044_07680; 3-hydroxy-9,10-secoandrosta-1,3,5(10)-triene-9,17-dione monooxygenase reductase component: LH044_19220.
* 3,4-Dihydroxy-9,10-secoandrosta-1,3,5(10)-triene-9,17-dione => 3-Hydroxy-5,9,17-trioxo-4,5:9,10-disecoandrosta-1(10),2-dien-4-oate. 3,4-Dihydroxy-9,10-secoandrosta-1,3,5(10)-triene-9,17-dione + Oxygen <=> 3-Hydroxy-5,9,17-trioxo-4,5:9,10-disecoandrosta-1(10),2-dien-4-oate (R04597, EC 1.13.11.25). Catalysed by 3,4-dihydroxy-9,10-secoandrosta-1,3,5(10)-triene-9,17-dione 4,5-dioxygenase: LH044_03935.
* 3-[(3aS,4S,7aS)-7a-Methyl-1,5-dioxo-octahydro-1H-inden-4-yl]propanoate => 3-[(3aS,4S,7aS)-7a-Methyl-1,5-dioxo-octahydro-1H-inden-4-yl]propanoyl-CoA. ATP + 3-[(3aS,4S,7aS)-7a-Methyl-1,5-dioxo-octahydro-1H-inden-4-yl]propanoate + CoA <=> AMP + Diphosphate + 3-[(3aS,4S,7aS)-7a-Methyl-1,5-dioxo-octahydro-1H-inden-4-yl]propanoyl-CoA (R10769, EC 6.2.1.41). Catalysed by HIP---CoA ligase: LH044_03785, LH044_09930.
* Cholest-4-en-3-one => (25R)-3-Oxocholest-4-en-26-oate. Cholest-4-en-3-one + 6 Reduced [2Fe-2S] ferredoxin + 3 Oxygen <=> (25R)-3-Oxocholest-4-en-26-oate + 6 Oxidized [2Fe-2S] ferredoxin + 4 H2O (R11361, EC 1.14.15.28). Catalysed by cholest-4-en-3-one 26-monooxygenase: LH044_09145, LH044_15165, LH044_18150, LH044_18825.
* 5-Androstene-3,17-dione <=> Androstenedione (R09955, EC 5.3.3.1). Catalysed by steroid Delta-isomerase: LH044_14955, LH044_15465.

## Compounds on the reference map, across all species
Cholesterol; Androstenedione; Testosterone; Cholest-4-en-3-one; 5alpha-Androstane-3,17-dione; Dehydroepiandrosterone; 3,4-Dihydroxy-9,10-secoandrosta-1,3,5(10)-triene-9,17-dione; 3-Hydroxy-5,9,17-trioxo-4,5:9,10-disecoandrosta-1(10),2-dien-4-oate; Epiandrosterone; 2-Hydroxy-cis-hex-2,4-dienoate; 9alpha-Hydroxyandrosta-1,4-diene-3,17-dione; 3-Hydroxy-9,10-secoandrosta-1,3,5(10)-triene-9,17-dione; Androsta-1,4-diene-3,17-dione; 3-[(3aS,4S,7aS)-7a-Methyl-1,5-dioxo-octahydro-1H-inden-4-yl]propanoate; 5-Androstene-3,17-dione; 3-[(3aS,4S,7aS)-7a-Methyl-1,5-dioxo-octahydro-1H-inden-4-yl]propanoyl-CoA; (25R)-3-Oxocholest-4-en-26-oate; Delta4-Dafachronic acid

Name of this pathway: Steroid degradation - Dermatobacter hominis
KEGG pathway dhi00984
Class: Metabolism > Xenobiotics biodegradation and metabolism

## Related pathways
* Steroid biosynthesis; Xylene degradation
